Organism: Microbacterium marinum. Proteins placed by automatic annotation (unreviewed entries).

Other members. Genes: BKA24_002617 (A0A7W7BUL9)

Pathway: GDP-alpha-D-mannose biosynthesis (nucleotide-sugar biosynthesis) in Microbacterium marinum.
